Organism: Saccharum spontaneum
Source: MapMan bin assignment (PLAZA 5.0)

Component (4):
Sspon.02G0026110-2B, Sspon.02G0026110-1A, Sspon.02G0026110-4D, Sspon.02G0026110-3C

Glutaminase component (3):
Sspon.04G0019340-1A Sspon.04G0019340-2B Sspon.04G0019340-3C

MapMan bin: Coenzyme metabolism > pyridoxalphosphate biosynthesis > pyridoxal 5'-phosphate synthase complex
Identifier: 7.7.1
Parent bin: Coenzyme metabolism > pyridoxalphosphate biosynthesis
Child terms with annotated genes: Coenzyme metabolism > pyridoxalphosphate biosynthesis > pyridoxal 5'-phosphate synthase complex > synthase component (4); Coenzyme metabolism > pyridoxalphosphate biosynthesis > pyridoxal 5'-phosphate synthase complex > glutaminase component (3)
